Strigolactone biosynthesis

Organism: Secale cereale
Source: Plant Reactome R-SCR-5367729; GO: strigolactone biosynthetic process (GO:1901601)

Inferred computationally, by protein orthology, from the curated rice pathway; names of forms and residue numbers follow that pathway's proteins.

Part of: Hormone signaling, transport, and metabolism; Strigolactone signaling

Steps (the source gives no order; links and order are inferred where one step's product is used by another):

Reaction 1: beta-carotene [plastid stroma]->9-cis-beta-carotene [plastid stroma]
Reaction: beta-carotene → 9-cis-beta-carotene
Takes place in: plastid stroma
Catalyst: SECCE7Rv1G0507040, cis-trans isomerase activity (EC 5.2)
Next: step 2

Reaction 2: 9-cis-beta-carotene [plastid stroma]->9-cis-10'-apo-beta-carotenal [plastid stroma]
Reaction: 9-cis-beta-carotene + O2 → 9-cis-10'-apo-beta-carotenal + beta-ionone
Takes place in: plastid stroma
Catalyst: SECCE2Rv1G0117260, oxidoreductase activity, acting on single donors with incorporation of molecular oxygen, incorporation of two atoms of oxygen (EC 1.13.11)
Next: step 3

Reaction 3: 9-cis-10'-apo-beta-carotenal [plastid stroma]->(2E,4E,6E)-7-hydroxy-4-methylhepta-2,4,6-trienal [plastid stroma]
Reaction: 9-cis-10'-apo-beta-carotenal + 2 O2 → (2E,4E,6E)-7-hydroxy-4-methylhepta-2,4,6-trienal + carlactone
Takes place in: plastid stroma
Catalyst: SECCE3Rv1G0187400, oxidoreductase activity, acting on single donors with incorporation of molecular oxygen, incorporation of two atoms of oxygen (EC 1.13.11)

Reaction 4: carlactone [cytosol]->strigolactone [cytosol]
Reaction: carlactone → strigolactone
Takes place in: cytosol
Catalyst: SECCE6Rv1G0391310, oxidoreductase activity, acting on paired donors, with incorporation or reduction of molecular oxygen, NAD(P)H as one donor, and incorporation of one atom of oxygen (EC 1.14.13)

Genes (4): SECCE2Rv1G0117260, SECCE3Rv1G0187400, SECCE6Rv1G0391310, SECCE7Rv1G0507040